Clusters of the STRING functional association network
Organism: Coffea canephora

Riboflavin metabolic process: A0A068TN07, A0A068TTQ1, A0A068U008, A0A068U6V1, A0A068UK40, A0A068UK66, A0A068UL00, A0A068V2B8, A0A068V7P2, A0A068VCD3, A0A068VF26, A0A068VG43, A0A068VHT3, A0A068VJK6, A0A068VN89, A0A068VNH5
Riboflavin metabolic process, and Riboflavin kinase domain superfamily: A0A068TTQ1, A0A068U008, A0A068UK66, A0A068V2B8, A0A068V7P2, A0A068VCD3, A0A068VF26, A0A068VG43, A0A068VHT3, A0A068VJK6
Riboflavin kinase domain superfamily, and ATP synthase subunit alpha, N-terminal domain-like superfamily: A0A068TTQ1, A0A068UK66, A0A068V2B8, A0A068V7P2, A0A068VF26
RibD C-terminal domain, and GTP cyclohydrolase II: A0A068TN07, A0A068U6V1, A0A068UK40, A0A068UL00, A0A068VNH5
Mixed, incl. Permease family, and Nucleobase catabolic process: A0A068TKU4, A0A068TM58, A0A068TQR1, A0A068TT38, A0A068TU42, A0A068TW28, A0A068TXH3, A0A068TZ79, A0A068U160, A0A068UCJ1, A0A068UFA7, A0A068UGB4, A0A068UHB8, A0A068UJ68, A0A068UK64, A0A068UM52, A0A068UQ44, A0A068US06, A0A068UYX0, A0A068V205, A0A068V2M8, A0A068V424, A0A068V611, A0A068V8M4, A0A068VA40, A0A068VAR9, A0A068VBN1, A0A068VCF2, A0A068VD30, A0A068VDB4, A0A068VDC4, A0A068VDV5, A0A068VFD9, A0A068VGB6, A0A068VJF3
Mixed, incl. Permease family, and Uracil catabolic process: A0A068TKU4, A0A068TM58, A0A068TQR1, A0A068TW28, A0A068TXH3, A0A068TZ79, A0A068U160, A0A068UCJ1, A0A068UFA7, A0A068UGB4, A0A068UHB8, A0A068UK64, A0A068UM52, A0A068UQ44, A0A068US06, A0A068UYX0, A0A068V205, A0A068V2M8, A0A068V424, A0A068V611, A0A068V8M4, A0A068VA40, A0A068VAR9, A0A068VD30, A0A068VDB4, A0A068VDC4, A0A068VDV5, A0A068VFD9, A0A068VGB6, A0A068VJF3
Mixed, incl. Uracil catabolic process, and cytochrome-b5 reductase activity, acting on NAD(P)H: A0A068TKU4, A0A068TM58, A0A068TQR1, A0A068TXH3, A0A068U160, A0A068UCJ1, A0A068UFA7, A0A068UHB8, A0A068UK64, A0A068UM52, A0A068UQ44, A0A068UYX0, A0A068V205, A0A068V8M4, A0A068VA40, A0A068VAR9, A0A068VD30, A0A068VDB4, A0A068VDC4, A0A068VDV5, A0A068VFD9, A0A068VGB6, A0A068VJF3
Mixed, incl. Uracil catabolic process, and cytochrome-b5 reductase activity, acting on NAD(P)H: A0A068TQR1, A0A068TXH3, A0A068U160, A0A068UCJ1, A0A068UHB8, A0A068UK64, A0A068UM52, A0A068UQ44, A0A068UYX0, A0A068V205, A0A068VA40, A0A068VAR9, A0A068VD30, A0A068VDB4, A0A068VDC4, A0A068VDV5, A0A068VGB6, A0A068VJF3
Uracil catabolic process, and De novo UMP biosynthetic process: A0A068TQR1, A0A068UCJ1, A0A068UHB8, A0A068UK64, A0A068UQ44, A0A068UYX0, A0A068VA40, A0A068VAR9, A0A068VD30, A0A068VDB4, A0A068VDV5, A0A068VJF3
Uracil catabolic process, and Carbamoyl-phosphate synthetase large chain, oligomerisation domain: A0A068TQR1, A0A068UCJ1, A0A068UK64, A0A068VD30, A0A068VDV5
Pyrimidine biosynthesis, and Sucrase/ferredoxin-like: A0A068UHB8, A0A068UYX0, A0A068VAR9, A0A068VDB4, A0A068VJF3
Amidase, carbamoylase-type, and Allantoin catabolic process: A0A068TT38, A0A068TU42, A0A068UJ68, A0A068VBN1, A0A068VCF2
Thiamine metabolism, and Vitamin B2 (riboflavin) metabolism: A0A068TL08, A0A068TNQ2, A0A068TQX4, A0A068TSY0, A0A068TTT7, A0A068TVT9, A0A068TVW7, A0A068TWJ7, A0A068TWS2, A0A068TWV0, A0A068TYH5, A0A068TYK0, A0A068TYK5, A0A068U4L3, A0A068U678, A0A068U6W4, A0A068U6X3, A0A068U9K5, A0A068U9P7, A0A068UA97, A0A068UBA5, A0A068UCW5, A0A068UDT8, A0A068UG42, A0A068UH34, A0A068ULU4, A0A068UNC2, A0A068UNI0, A0A068UPV9, A0A068UQH0, A0A068UVC6, A0A068UYW0, A0A068UZJ8, A0A068V3J6, A0A068V3M6, A0A068V4U4, A0A068V561, A0A068V6N8, A0A068V6W0, A0A068V700, A0A068V7C6, A0A068V9Y6, A0A068VCA4, A0A068VEX0, A0A068VIT7, A0A068VN19
Purple acid phosphatase-like, N-terminal, and Vitamin B2 (riboflavin) metabolism: A0A068TL08, A0A068TQX4, A0A068TSY0, A0A068TVT9, A0A068TWJ7, A0A068TWS2, A0A068TWV0, A0A068TYH5, A0A068TYK0, A0A068TYK5, A0A068U678, A0A068U9P7, A0A068UA97, A0A068UBA5, A0A068UCW5, A0A068UG42, A0A068UH34, A0A068ULU4, A0A068UNC2, A0A068UPV9, A0A068UQH0, A0A068UVC6, A0A068UYW0, A0A068V3M6, A0A068V4U4, A0A068V561, A0A068V6N8, A0A068V6W0, A0A068V700, A0A068V7C6, A0A068V9Y6, A0A068VEX0, A0A068VIT7, A0A068VN19
Purple acid phosphatase, metallophosphatase domain, and Vitamin B2 (riboflavin) metabolism: A0A068TL08, A0A068TQX4, A0A068TSY0, A0A068TVT9, A0A068TWJ7, A0A068TWV0, A0A068TYK0, A0A068TYK5, A0A068U678, A0A068U9P7, A0A068UA97, A0A068UBA5, A0A068UCW5, A0A068UG42, A0A068UH34, A0A068ULU4, A0A068UNC2, A0A068UPV9, A0A068UQH0, A0A068UVC6, A0A068UYW0, A0A068V3M6, A0A068V6N8, A0A068V6W0, A0A068V700, A0A068V9Y6, A0A068VEX0, A0A068VIT7
Purple acid phosphatase, metallophosphatase domain, and Vitamin B2 (riboflavin) metabolism: A0A068TL08, A0A068TQX4, A0A068TVT9, A0A068TWJ7, A0A068TWV0, A0A068TYK0, A0A068TYK5, A0A068U678, A0A068U9P7, A0A068UA97, A0A068UBA5, A0A068UCW5, A0A068UG42, A0A068UH34, A0A068ULU4, A0A068UPV9, A0A068UYW0, A0A068V700, A0A068V9Y6, A0A068VEX0
Vitamin B2 (riboflavin) metabolism, and Purple acid phosphatase, metallophosphatase domain: A0A068TQX4, A0A068TVT9, A0A068TWJ7, A0A068TYK0, A0A068U678, A0A068U9P7, A0A068UA97, A0A068UBA5, A0A068UCW5, A0A068UH34, A0A068ULU4, A0A068UPV9, A0A068V700, A0A068V9Y6, A0A068VEX0
Vitamin B2 (riboflavin) metabolism, and Conserved hypothetical protein CHP01589, plant: A0A068TQX4, A0A068U678, A0A068U9P7, A0A068UA97, A0A068UBA5, A0A068UCW5, A0A068UH34, A0A068ULU4, A0A068V700, A0A068V9Y6
Purple acid phosphatase, and Suppression of apoptosis: A0A068TQX4, A0A068U9P7, A0A068UCW5, A0A068UH34, A0A068ULU4
Purple acid phosphatase, metallophosphatase domain, and E3 ubiquitin-protein ligase BAH1: A0A068TSY0, A0A068UQH0, A0A068UVC6, A0A068V3M6, A0A068V6N8, A0A068V6W0
Detection of hormone stimulus, and Serine/threonine-protein kinase BSK: A0A068TQ37, A0A068TYI2, A0A068U0A5, A0A068UB50, A0A068UGA5, A0A068ULV1, A0A068UM76, A0A068UN85, A0A068UPJ8, A0A068US27, A0A068USM0, A0A068USX4, A0A068UUX4, A0A068UX42, A0A068V045, A0A068V0S9, A0A068V1I1, A0A068V8S2, A0A068VCR3
Outer mitochondrial membrane organization, and Purple acid phosphatase, Fn3-like domain: A0A068TWS2, A0A068TYH5, A0A068V4U4, A0A068V561, A0A068VN19
Thiamine metabolic process, and Ribosome biogenesis GTPase RsgA: A0A068TNQ2, A0A068TTT7, A0A068TVW7, A0A068U4L3, A0A068U6W4, A0A068U6X3, A0A068U9K5, A0A068UDT8, A0A068UNI0, A0A068UZJ8, A0A068V3J6, A0A068VCA4
Thiamine biosynthetic process: A0A068TNQ2, A0A068TTT7, A0A068U6W4, A0A068UDT8, A0A068UNI0
Coenzyme A biosynthetic process, and tRNA uridine(34) hydroxylase: A0A068TM60, A0A068TNB0, A0A068TRF2, A0A068TX00, A0A068TZ30, A0A068TZM9, A0A068TZP2, A0A068U0Z1, A0A068U4S5, A0A068U5F7, A0A068U6N9, A0A068UCT5, A0A068UVH3, A0A068UVT7, A0A068UY24, A0A068UZC8, A0A068V3W3, A0A068V7B9, A0A068VGR1
Coenzyme A biosynthetic process: A0A068TX00, A0A068TZ30, A0A068TZM9, A0A068U0Z1, A0A068U4S5, A0A068U5F7, A0A068UCT5, A0A068UVH3, A0A068UVT7, A0A068UY24, A0A068V7B9
Coenzyme A biosynthesis: A0A068TZ30, A0A068U0Z1, A0A068UVH3, A0A068UVT7, A0A068UY24
Detection of hormone stimulus, and Serine/threonine-protein kinase BSK: A0A068TQ37, A0A068TYI2, A0A068UGA5, A0A068UM76, A0A068UN85, A0A068UPJ8, A0A068US27, A0A068USM0, A0A068USX4, A0A068UX42, A0A068V0S9, A0A068V1I1
Starch metabolic process, and Glycogen metabolic process: A0A068TP19, A0A068TSS5, A0A068TU44, A0A068TU46, A0A068TVM6, A0A068TWI0, A0A068TWS5, A0A068TXC3, A0A068TY12, A0A068TYJ2, A0A068TZJ3, A0A068TZP4, A0A068U1A4, A0A068U1B8, A0A068U2A7, A0A068U2C8, A0A068U3R9, A0A068U3V8, A0A068U877, A0A068UA35, A0A068UAH1, A0A068UD11, A0A068UDH9, A0A068UEG3, A0A068UGH4, A0A068UGZ6, A0A068UH18, A0A068UH38, A0A068ULN6, A0A068US05, A0A068UUN9, A0A068UVD3, A0A068UY92, A0A068UZH0, A0A068UZY4, A0A068V310, A0A068V4K4, A0A068V667, A0A068V6F1, A0A068V6P6, A0A068V709, A0A068VDG2, A0A068VET4, A0A068VHY1, A0A068VJB3, A0A068VKS3, A0A068VLS7, A0A068VN09
Starch metabolic process, and Glycogen catabolic process: A0A068TSS5, A0A068TU44, A0A068TU46, A0A068TVM6, A0A068TWI0, A0A068TY12, A0A068TYJ2, A0A068TZJ3, A0A068TZP4, A0A068U1B8, A0A068U2A7, A0A068U2C8, A0A068U3R9, A0A068U3V8, A0A068U877, A0A068UA35, A0A068UAH1, A0A068UD11, A0A068UDH9, A0A068UGH4, A0A068UGZ6, A0A068UH38, A0A068ULN6, A0A068US05, A0A068UUN9, A0A068UVD3, A0A068UY92, A0A068UZH0, A0A068UZY4, A0A068V310, A0A068V4K4, A0A068V667, A0A068V6F1, A0A068V6P6, A0A068V709, A0A068VDG2, A0A068VET4, A0A068VHY1, A0A068VJB3, A0A068VKS3, A0A068VLS7, A0A068VN09
Amyloplast, and Glycosyl hydrolase, family 13, catalytic domain: A0A068TSS5, A0A068TU46, A0A068TVM6, A0A068TWI0, A0A068TYJ2, A0A068TZJ3, A0A068U2A7, A0A068U2C8, A0A068U3R9, A0A068U3V8, A0A068U877, A0A068UA35, A0A068UAH1, A0A068UD11, A0A068UDH9, A0A068UGH4, A0A068UGZ6, A0A068ULN6, A0A068US05, A0A068UVD3, A0A068UY92, A0A068UZH0, A0A068UZY4, A0A068V310, A0A068V4K4, A0A068V667, A0A068V6P6, A0A068V709, A0A068VDG2, A0A068VET4, A0A068VKS3
Alpha amylase, catalytic domain, and Glycogen catabolic process: A0A068TU46, A0A068TVM6, A0A068TWI0, A0A068TYJ2, A0A068TZJ3, A0A068U2C8, A0A068U3V8, A0A068UAH1, A0A068ULN6, A0A068US05, A0A068UY92, A0A068UZH0, A0A068UZY4, A0A068V4K4, A0A068V667, A0A068V6P6, A0A068V709, A0A068VDG2, A0A068VKS3
Glycosyl hydrolase, family 13, catalytic domain, and Glycogen catabolic process: A0A068TU46, A0A068TVM6, A0A068TWI0, A0A068TYJ2, A0A068TZJ3, A0A068U3V8, A0A068US05, A0A068UY92, A0A068UZY4, A0A068V4K4, A0A068V667, A0A068V6P6, A0A068V709, A0A068VDG2
Serine/threonine-protein kinase BSK, and Stamen formation: A0A068TQ37, A0A068TYI2, A0A068UGA5, A0A068UM76, A0A068UN85, A0A068UX42, A0A068V1I1
Glycogen debranching enzyme GlgX/isoamylase, N-terminal Early set domain, and Maltose catabolic process: A0A068TWI0, A0A068TYJ2, A0A068U3V8, A0A068US05, A0A068UY92, A0A068V6P6, A0A068V709, A0A068VDG2
Bacterial/plant glycogen synthase, and Glucose-1-phosphate adenylyltransferase: A0A068TSS5, A0A068U2A7, A0A068U3R9, A0A068U877, A0A068UA35, A0A068UD11, A0A068UDH9, A0A068UGH4, A0A068UGZ6, A0A068UVD3, A0A068V310, A0A068VET4
Starch synthase activity, and 1,4-alpha-glucan-branching enzyme: A0A068U3R9, A0A068U877, A0A068UA35, A0A068UGH4, A0A068UGZ6, A0A068V310
Mixed, incl. Alpha-D-phosphohexomutase, alpha/beta/alpha domain I, and UDP-sugar pyrophosphorylase: A0A068TU44, A0A068TY12, A0A068TZP4, A0A068U1B8, A0A068UH38, A0A068UUN9, A0A068VJB3
Disaccharide biosynthetic process, and Sucrose synthase, plant/cyanobacteria: A0A068TLP9, A0A068TQS5, A0A068TW18, A0A068TXJ5, A0A068TYT9, A0A068TZQ1, A0A068U1D1, A0A068U2Y8, A0A068U7N7, A0A068U944, A0A068U9V1, A0A068UAP7, A0A068UC28, A0A068UCR0, A0A068ULJ8, A0A068UMR9, A0A068UN59, A0A068UN82, A0A068UPJ0, A0A068UQI0, A0A068USC2, A0A068UT79, A0A068UUM1, A0A068UVJ8, A0A068UXS7, A0A068UY89, A0A068V194, A0A068V1F8, A0A068V604, A0A068VAH6, A0A068VBQ3, A0A068VFW7, A0A068VL90, A0A068VMP1, sus1
Mixed, incl. Sucrose synthase, and UDP-glucuronate 4-epimerase activity: A0A068TQS5, A0A068TZQ1, A0A068U1D1, A0A068U7N7, A0A068ULJ8, A0A068UMR9, A0A068UN59, A0A068UN82, A0A068UPJ0, A0A068UQI0, A0A068USC2, A0A068UT79, A0A068UVJ8, A0A068UY89, A0A068V1F8, A0A068VAH6, A0A068VBQ3, A0A068VFW7, A0A068VL90, sus1
